Organism: Glaciimonas immobilis. Proteins placed by automatic annotation (unreviewed entries).

Member: anhydro-N-acetylmuramic acid kinase (EC 2.7.1.170). Genes: anmK (HNR39_001927, A0A840RSF8)
  1,6-anhydro-N-acetyl-beta-muramate + ATP + H2O = N-acetyl-D-muramate 6-phosphate + ADP + H(+) [RHEA:24952]

Pathway: 1,6-anhydro-N-acetylmuramate degradation (amino-sugar metabolism) in Glaciimonas immobilis.
